Thiamine diphosphate biosynthesis in Corynebacterium endometrii

Class: Cofactor biosynthesis. Proteins placed by automatic annotation (unreviewed entries).

Sub-pathway: thiamine diphosphate from thiamine phosphate
Step 1 of 1: thiamine-phosphate kinase (EC 2.7.4.16). Genes: thiL (CENDO_05215, A0A4V1CEJ5)
  thiamine phosphate + ATP = thiamine diphosphate + ADP [RHEA:15913]
